# Phenylalanine metabolism - Balearica regulorum gibbericeps (East African grey crowned-crane)
KEGG pathway breg00360
Organism: Balearica regulorum gibbericeps (East African grey crowned-crane) (Eukaryotes > Animals > Birds > other Neoaves)
Derived from the reference map by orthology, which does not show that the pathway is active here.
Only part of this genome's gene assignments is listed here.
Class: Metabolism > Amino acid metabolism

Reactions
* Phenylpyruvate <=> L-Phenylalanine. L-Phenylalanine + 2-Oxoglutarate <=> Phenylpyruvate + L-Glutamate (R00694, EC 2.6.1.1, 2.6.1.5). Catalysed by tyrosine aminotransferase: TAT (104629798); aspartate aminotransferase, cytoplasmic: GOT1 (104638033); aspartate aminotransferase, mitochondrial: GOT2 (104630098).
* Phenylpyruvate => 2-Hydroxyphenylacetate. Phenylpyruvate + Oxygen <=> 2-Hydroxyphenylacetate + CO2 (R01372, EC 1.13.11.27). Catalysed by 4-hydroxyphenylpyruvate dioxygenase: HPD (104629183).
* Phenylacetaldehyde <=> Phenylacetic acid. Phenylacetaldehyde + NAD+ + H2O <=> Phenylacetic acid + NADH + H+ (R02536, EC 1.2.1.5). Catalysed by aldehyde dehydrogenase (NAD(P)+): 104634770, 104641978.
* Phenylacetaldehyde <=> Phenylacetic acid. Phenylacetaldehyde + NADP+ + H2O <=> Phenylacetic acid + NADPH + H+ (R02537, EC 1.2.1.5). Catalysed by aldehyde dehydrogenase (NAD(P)+): 104634770, 104641978.
* Phenylpyruvate <=> 2-Hydroxy-3-phenylpropenoate (R01378, EC 5.3.2.1). Catalysed by phenylpyruvate tautomerase: MIF (104631535), 104639159.
* L-Phenylalanine => Phenylpyruvate. L-Phenylalanine + H2O + Oxygen <=> Phenylpyruvate + Ammonia + Hydrogen peroxide (R00689, EC 1.4.3.2). Catalysed by L-amino-acid oxidase: IL4I1 (104643952).
* L-Phenylalanine => Phenethylamine. L-Phenylalanine <=> Phenethylamine + CO2 (R00699, EC 4.1.1.28). Catalysed by aromatic-L-amino-acid/L-tryptophan decarboxylase: DDC (104637136).
* Phenethylamine <=> Phenylacetaldehyde. Phenethylamine + Oxygen + H2O <=> Phenylacetaldehyde + Ammonia + Hydrogen peroxide (R02613, EC 1.4.3.21, 1.4.3.4). Catalysed by monoamine oxidase: 104635932, 104635933; primary-amine oxidase: 104637102.
* L-Phenylalanine => L-Tyrosine. Tetrahydrobiopterin + L-Phenylalanine + Oxygen <=> Dihydrobiopterin + L-Tyrosine + H2O (R01795, EC 1.14.16.1). Catalysed by phenylalanine-4-hydroxylase: PAH (104640297).
